Peptidyl-diphthamide biosynthesis in Prunella himalayana

Class: Protein modification. Proteins placed by automatic annotation (unreviewed entries).

Member: diphthine--ammonia ligase (EC 6.3.1.14). Genes: Dph6 (PRUHIM_R09203, A0A7K5QG30)
  diphthine-[translation elongation factor 2] + NH4(+) + ATP = diphthamide-[translation elongation factor 2] + AMP + diphosphate + H(+) [RHEA:19753]
Member: 2-(3-amino-3-carboxypropyl)histidine synthase (EC 2.5.1.108). Genes: Dph1 (PRUHIM_R13290, A0A7K5QKD7)
  L-histidyl-[translation elongation factor 2] + S-adenosyl-L-methionine = 2-[(3S)-amino-3-carboxypropyl]-L-histidyl-[translation elongation factor 2] + S-methyl-5'-thioadenosine + H(+) [RHEA:36783]
Other members. Genes: Dph2 (PRUHIM_R12135, A0A7K5QQD3)
